Organism: Acetivibrio mesophilus. Proteins placed by automatic annotation (unreviewed entries).

Other members. Genes: lspA (EFD62_05370, A0A4Q0I5V8)

Pathway: lipoprotein biosynthesis (signal peptide cleavage) (protein modification) in Acetivibrio mesophilus.
